DTDP-L-rhamnose biosynthesis in Desulfoluna spongiiphila

Class: Carbohydrate biosynthesis. Proteins placed by automatic annotation (unreviewed entries).

Member: dTDP-4-dehydrorhamnose 3,5-epimerase (EC 5.1.3.13). Genes: SAMN05216233_1309 (A0A1G5JG41), SAMN05216233_1447 (A0A1G5JU30)
  dTDP-4-dehydro-6-deoxy-alpha-D-glucose = dTDP-4-dehydro-beta-L-rhamnose [RHEA:16969]
Member: dTDP-4-dehydrorhamnose reductase (EC 1.1.1.133). Genes: SAMN05216233_1448 (A0A1G5JTT3)
  dTDP-beta-L-rhamnose + NADP(+) = dTDP-4-dehydro-beta-L-rhamnose + NADPH + H(+) [RHEA:21796]
